L-proline degradation into L-glutamate in Microvirga brassicacearum

Class: Amino-acid degradation. Proteins placed by automatic annotation (unreviewed entries).

Sub-pathway: L-glutamate from L-proline
Step 2 of 2: L-glutamate gamma-semialdehyde dehydrogenase (EC 1.2.1.88); proline dehydrogenase (EC 1.5.5.2). Genes: putA (FEZ63_08745, A0A5N3PCB8)
  L-glutamate 5-semialdehyde + NAD(+) + H2O = L-glutamate + NADH + 2 H(+) [RHEA:30235]
  L-proline + a quinone = (S)-1-pyrroline-5-carboxylate + a quinol + H(+) [RHEA:23784]
